Organism: Ruminiclostridium hungatei. Proteins placed by automatic annotation (unreviewed entries).

Sub-pathway: GMP from XMP (L-Gln route)
Step 1 of 1: GMP synthase (glutamine-hydrolyzing) (EC 6.3.5.2). Genes: guaA_2 (CLHUN_40590, A0A1V4SDX9)
  XMP + L-glutamine + ATP + H2O = GMP + L-glutamate + AMP + diphosphate + 2 H(+) [RHEA:11680]

Pathway: GMP biosynthesis (purine metabolism) in Ruminiclostridium hungatei.
